AGORA2 Clostridium saccharoperbutylacetonicum N1 4 HMT: Aminosugar metabolism
Organism: Clostridium saccharoperbutylacetonicum N1 4 HMT
15 reactions and 24 genes.

1. Phosphoacetylglucosamine Mutase, EC 5.4.2.3
   N-acetyl-D-glucosamine 6-phosphate(2-) <-> N-Acetyl-D-glucosamine 1-phosphate  (cytosol)
   Genes: g.32397.CDS.4318
   MetaNetX MNXR95250

2. UDP-N-Acetylglucosamine Diphosphorylase, EC 2.7.7.23
   N-Acetyl-D-glucosamine 1-phosphate + H+ + UTP -> Diphosphate + UDP-N-acetyl-alpha-D-glucosamine(2-)  (cytosol)
   Genes: 931276.5.96_5_4.peg
   MetaNetX MNXR105033

3. UDP-N-acetylglucosamine 2-epimerase, EC 5.1.3.14
   UDP-N-acetyl-alpha-D-glucosamine(2-) <-> UDP-N-acetyl-D-mannosamine  (cytosol)
   Genes: g.32397.CDS.588 or g.32397.CDS.5244
   MetaNetX MNXR55976

4. beta-1,4-N-acetylmannosaminyltransferase, EC 2.4.1.187
   UDP-N-acetyl-D-mannosamine + Undecaprenyl diphospho N-acetyl-glucosamine <-> N-Acetyl-beta-D-mannosaminyl-1,4-N-acetyl-D- glucosaminyldiphosphoundecaprenol + H+ + UDP  (cytosol)
   Genes: g.32397.CDS.1037
   MetaNetX MNXR71097

5. UDP-N-acetyl-D-glucosamine 2-epimerase (Hydrolysis), EC 3.2.1.183, 5.1.3.14, 5.1.3.7
   H2O + UDP-N-acetyl-alpha-D-glucosamine(2-) <-> N-acetyl-D-mannosamine + H+ + UDP  (cytosol)
   Genes: g.32397.CDS.5244 or g.32397.CDS.588
   KEGG R00414; MetaNetX MNXR105025

6. N-acetylneuraminate synthase, EC 2.5.1.56, 4.1.3.19
   N-acetyl-D-mannosamine + H2O + Phosphoenolpyruvate -> N-acetylneuraminate + phosphate  (cytosol)
   Genes: g.32397.CDS.4685
   MetaNetX MNXR26433

7. CMP Sialic Acid Synthase, EC 2.7.7.43
   N-acetylneuraminate + CTP -> CMP-N-acetyl-beta-neuraminate(2-) + Diphosphate  (cytosol)
   Genes: g.32397.CDS.4455 or g.32397.CDS.3975
   MetaNetX MNXR68555

8. N-Acetyl-D-Mannosamine Kinase, EC 2.7.1.60
   N-acetyl-D-mannosamine + ATP -> N-acetyl-D-mannosamine 6-phosphate(2-) + ADP + H+  (cytosol)
   Genes: g.32397.CDS.5050
   Rhea 25256; KEGG R02705; MetaNetX MNXR95805

9. UDP-N-Acetylglucosamine 4-Epimerase, EC 5.1.3.7
   UDP-N-acetyl-alpha-D-glucosamine(2-) <-> UDP-N-acetyl-D-galactosamine(2-)  (cytosol)
   Genes: g.32397.CDS.2514 or g.32397.CDS.4056 or g.32397.CDS.5620 or g.32397.CDS.4815 or g.32397.CDS.2665 or g.32397.CDS.5441 or g.32397.CDS.3082
   MetaNetX MNXR55978

10. UDP-N-acetylglucosamine 1-carboxyvinyltransferase (EC 2.5.1.7)
   Phosphoenolpyruvate + UDP-N-acetyl-alpha-D-glucosamine(2-) <-> phosphate + UDP-N-acetyl-3-O-(1-carboxyvinyl)-D-glucosamine  (cytosol)
   Genes: g.32397.CDS.5201 or g.32397.CDS.849
   MetaNetX MNXR55980

11. N-Acetylglucosamine-6-Phosphate Deacetylase, EC 3.5.1.25
   N-acetyl-D-glucosamine 6-phosphate(2-) + H2O -> Acetate + D-Glucosamine 6-phosphate  (cytosol)
   Genes: g.32397.CDS.5325
   Rhea 22939; KEGG R02059; MetaNetX MNXR95528

12. Glucosamine-6-Phosphate Deaminase, EC 3.5.99.6
   D-Glucosamine 6-phosphate + H2O -> D-Fructose 6-phosphate + Ammonium  (cytosol)
   Genes: g.32397.CDS.4099
   Rhea 12175; KEGG R00765; MetaNetX MNXR99905

13. Glutamine-Fructose-6-Phosphate Transaminase, EC 2.6.1.16
   D-Fructose 6-phosphate + L-glutamine -> D-Glucosamine 6-phosphate + L-glutamate  (cytosol)
   Genes: 931276.5.2152.peg or 931276.5.275.peg
   MetaNetX MNXR100107

14. CDPglucose 4,6-hydro-lyase, EC 4.2.1.45
   CDPglucose -> CDP-4-dehydro-6-deoxy-D-glucose + H2O  (cytosol)
   Genes: g.32397.CDS.4940
   MetaNetX MNXR15051

15. UDPgalactopyranose mutase, EC 5.4.99.9
   UDP-D-galactose(2-) -> UDP-D-galacto-1,4-furanose  (cytosol)
   Genes: g.32397.CDS.4665
   MetaNetX MNXR55999